Malonyl-CoA biosynthesis in Clostridium thermobutyricum

Class: Lipid metabolism. Proteins placed by automatic annotation (unreviewed entries).

Sub-pathway: malonyl-CoA from acetyl-CoA
Step 1 of 1: biotin carboxylase (EC 6.3.4.14). Genes: HMPREF1092_00853 (N9Y0F8)
  N(6)-biotinyl-L-lysyl-[protein] + hydrogencarbonate + ATP = N(6)-carboxybiotinyl-L-lysyl-[protein] + ADP + phosphate + H(+) [RHEA:13501]
Step 1 of 1: acetyl-CoA carboxytransferase (EC 2.1.3.15). Genes: accA (HMPREF1092_00855, N9WF02), accD (HMPREF1092_00854, N9WFG0)
  N(6)-carboxybiotinyl-L-lysyl-[protein] + acetyl-CoA = N(6)-biotinyl-L-lysyl-[protein] + malonyl-CoA [RHEA:54728]
